# Sulfur relay system - Dromaius novaehollandiae (emu)
KEGG pathway dne04122
Organism: Dromaius novaehollandiae (emu) (Eukaryotes > Animals > Birds > Palaeognathae)
Projected from a reference pathway through KEGG orthologs, so not all of it need apply to this organism.
Class: Genetic Information Processing > Folding, sorting and degradation

## Interactions and regulation (reference wiring, genes placed by orthology)
- Key: -> activation, -| inhibition, => induced expression, =| repressed expression, --- binding, -+- dissociation, ..> indirect effect, -/- lost interaction, ... state change.
- NFS1 -> TST/112993911 [TST]
- TST/112993911 [TST] -> MOCS3
- NFS1 -> MOCS3
- URM1 -> MOCS3
- 112995775 [MOCS2B] --- MOCS3; 112995766 [MOCS2A]

## Genes
- 112993911: 3-mercaptopyruvate sulfurtransferase-like [K01011; EC 2.8.1.1, 2.8.1.2]
- TST (112993912): thiosulfate sulfurtransferase isoform X1 [K01011; EC 2.8.1.1, 2.8.1.2]
- 112995775: molybdopterin synthase catalytic subunit [K03635; EC 2.8.1.12]
- NFS1 (112983166): cysteine desulfurase, mitochondrial [K04487; EC 2.8.1.7]
- MOCS3 (112982893): adenylyltransferase and sulfurtransferase MOCS3 [K11996; EC 2.7.7.80, 2.8.1.11]
- URM1 (112989541): ubiquitin related modifier 1 [K12161]
- CTU2 (112989083): cytoplasmic tRNA 2-thiolation protein 2 [K14169]
- 112995766: molybdopterin synthase sulfur carrier subunit [K21232]
